Organism: Chlamydomonas reinhardtii
Source: MapMan bin assignment (PLAZA 5.0)

Genes assigned to this bin (1):
- CHLRE_03g174476v5 (uncharacterized protein)

MapMan bin: RNA biosynthesis > RNA polymerase II-dependent transcription > transcription co-activation > MEDIATOR complex > regulatory kinase module > component CycC
Identifier: 15.3.4.4.4.4
Parent bin: RNA biosynthesis > RNA polymerase II-dependent transcription > transcription co-activation > MEDIATOR complex > regulatory kinase module
